L-tryptophan biosynthesis in Pontivivens marinum

Class: Amino-acid biosynthesis. Proteins placed by automatic annotation (unreviewed entries).

Sub-pathway: L-tryptophan from chorismate
Step 1 of 5: anthranilate synthase (EC 4.1.3.27). Genes: trpE (SAMN06273572_102295, A0A2C9CQY8)
  chorismate + L-glutamine = anthranilate + pyruvate + L-glutamate + H(+) [RHEA:21732]
Step 2 of 5: anthranilate phosphoribosyltransferase (EC 2.4.2.18). Genes: trpD (SAMN06273572_102292, A0A2C9CR12)
  N-(5-phospho-beta-D-ribosyl)anthranilate + diphosphate = 5-phospho-alpha-D-ribose 1-diphosphate + anthranilate [RHEA:11768]
Step 3 of 5: phosphoribosylanthranilate isomerase (EC 5.3.1.24). Genes: trpF (SAMN06273572_101485, A0A2C9CN53)
  N-(5-phospho-beta-D-ribosyl)anthranilate = 1-(2-carboxyphenylamino)-1-deoxy-D-ribulose 5-phosphate [RHEA:21540]
Step 4 of 5: indole-3-glycerol-phosphate synthase (EC 4.1.1.48). Genes: trpC (SAMN06273572_102290, A0A2C9CQX4)
  1-(2-carboxyphenylamino)-1-deoxy-D-ribulose 5-phosphate + H(+) = (1S,2R)-1-C-(indol-3-yl)glycerol 3-phosphate + CO2 + H2O [RHEA:23476]
Step 5 of 5: tryptophan synthase (EC 4.2.1.20). Genes: trpB (SAMN06273572_101484, A0A2C9CMM8), trpA (SAMN06273572_101482, A0A2C9CMV0)
  (1S,2R)-1-C-(indol-3-yl)glycerol 3-phosphate + L-serine = D-glyceraldehyde 3-phosphate + L-tryptophan + H2O [RHEA:10532]
